Ligand: CD24
Organism: Bos taurus

Receptors in cell-cell communication lists:
- L1CAM: listed by ConnectomeDB2025; inferred from the human pair; PMID 11283023, 9048906
- SELE (E-selectin): listed by ConnectomeDB2025; inferred from the human pair; PMID 21207944
- SELP (P-selectin): listed by ConnectomeDB2025; inferred from the human pair; PMID 20351695, 9129046, 9048906
- SIGLEC10: listed by ConnectomeDB2025; inferred from the human pair; PMID 31367043, 19264983
- SIGLEC5: listed by ConnectomeDB2025; inferred from the human pair; PMID 20351695